Organism: Acer truncatum
Source: MapMan bin assignment (PLAZA 5.0)

Genes assigned to this bin (1):
- Atru.chr6.2836

MapMan bin: RNA biosynthesis > transcriptional regulation > transcriptional repression > transcriptional co-repressor (ECAP)
Identifier: 15.5.51.2
Parent bin: RNA biosynthesis > transcriptional regulation > transcriptional repression
